L-arabinan degradation in Ganoderma sinense ZZ0214-1

Class: Glycan metabolism. Proteins placed by automatic annotation (unreviewed entries).

Other members. Genes: GSI_14701 (A0A2G8RPE5), GSI_10725 (A0A2G8S1F6), GSI_08903 (A0A2G8S549), GSI_07292 (A0A2G8SA26), GSI_02012 (A0A2G8SND6), GSI_02004 (A0A2G8SNG0), GSI_01403 (A0A2G8SVB5)
